Aminoacyl-tRNA biosynthesis - Pigmentiphaga aceris
KEGG pathway pacr00970
Organism: Pigmentiphaga aceris (Prokaryotes > Bacteria > Betaproteobacteria > Pigmentiphaga)
Projected from a reference pathway through KEGG orthologs, so not all of it need apply to this organism.
Class: Genetic Information Processing > Translation

Reactions:
* L-Tyrosine => L-Tyrosyl-tRNA(Tyr). ATP + L-Tyrosine + tRNA(Tyr) <=> AMP + Diphosphate + L-Tyrosyl-tRNA(Tyr) (R02918, EC 6.1.1.1). Catalysed by tyrosyl-tRNA synthetase: FXN63_04060.
* L-Alanine => L-Alanyl-tRNA. ATP + L-Alanine + tRNA(Ala) <=> AMP + Diphosphate + L-Alanyl-tRNA (R03038, EC 6.1.1.7). Catalysed by alanyl-tRNA synthetase: alaS (FXN63_19120).
* L-Arginine => L-Arginyl-tRNA(Arg). ATP + L-Arginine + tRNA(Arg) <=> AMP + Diphosphate + L-Arginyl-tRNA(Arg) (R03646, EC 6.1.1.19). Catalysed by arginyl-tRNA synthetase: FXN63_01110.
* L-Asparaginyl-tRNA(Asn) => L-Aspartyl-tRNA(Asn). L-Asparaginyl-tRNA(Asn) + L-Glutamate + Orthophosphate + ADP <=> L-Aspartyl-tRNA(Asn) + L-Glutamine + ATP + H2O (R04212, EC 6.3.5.6). Catalysed by aspartyl-tRNA(Asn)/glutamyl-tRNA(Gln) amidotransferase subunit A: FXN63_00110, FXN63_00495, gatA (FXN63_26125), FXN63_26555; aspartyl-tRNA(Asn)/glutamyl-tRNA(Gln) amidotransferase subunit B: gatB (FXN63_26130); aspartyl-tRNA(Asn)/glutamyl-tRNA(Gln) amidotransferase subunit C: gatC (FXN63_26120).
* L-Cysteine => L-Cysteinyl-tRNA(Cys). ATP + L-Cysteine + tRNA(Cys) <=> AMP + Diphosphate + L-Cysteinyl-tRNA(Cys) (R03650, EC 6.1.1.16). Catalysed by cysteinyl-tRNA synthetase: FXN63_07075.
* L-Glutamine => Glutaminyl-tRNA. ATP + L-Glutamine + tRNA(Gln) <=> AMP + Diphosphate + Glutaminyl-tRNA (R03652, EC 6.1.1.18). Catalysed by glutaminyl-tRNA synthetase: FXN63_22425.
* Glutaminyl-tRNA => L-Glutamyl-tRNA(Gln). Glutaminyl-tRNA + L-Glutamate + Orthophosphate + ADP <=> L-Glutamyl-tRNA(Gln) + L-Glutamine + ATP + H2O (R03905, EC 6.3.5.7). Catalysed by aspartyl-tRNA(Asn)/glutamyl-tRNA(Gln) amidotransferase subunit A: FXN63_00110, FXN63_00495, gatA, FXN63_26555; aspartyl-tRNA(Asn)/glutamyl-tRNA(Gln) amidotransferase subunit B: gatB; aspartyl-tRNA(Asn)/glutamyl-tRNA(Gln) amidotransferase subunit C: gatC.
* Glycine => Glycyl-tRNA(Gly). ATP + Glycine + tRNA(Gly) <=> AMP + Diphosphate + Glycyl-tRNA(Gly) (R03654, EC 6.1.1.14). Catalysed by glycyl-tRNA synthetase alpha chain: glyQ (FXN63_21445); glycyl-tRNA synthetase beta chain: FXN63_21450.
* L-Histidine => L-Histidyl-tRNA(His). ATP + L-Histidine + tRNA(His) <=> AMP + Diphosphate + L-Histidyl-tRNA(His) (R03655, EC 6.1.1.21). Catalysed by histidyl-tRNA synthetase: hisS (FXN63_09170).
* L-Isoleucine => L-Isoleucyl-tRNA(Ile). ATP + L-Isoleucine + tRNA(Ile) <=> AMP + Diphosphate + L-Isoleucyl-tRNA(Ile) (R03656, EC 6.1.1.5). Catalysed by isoleucyl-tRNA synthetase: ileS (FXN63_16650).
* L-Leucine => L-Leucyl-tRNA. ATP + L-Leucine + tRNA(Leu) <=> AMP + Diphosphate + L-Leucyl-tRNA (R03657, EC 6.1.1.4). Catalysed by leucyl-tRNA synthetase: FXN63_17000.
* L-Lysine => L-Lysyl-tRNA. ATP + L-Lysine + tRNA(Lys) <=> AMP + Diphosphate + L-Lysyl-tRNA (R03658, EC 6.1.1.6). Catalysed by lysyl-tRNA synthetase, class II: lysS (FXN63_08755).
* L-Methionine => L-Methionyl-tRNA. ATP + L-Methionine + tRNA(Met) <=> AMP + Diphosphate + L-Methionyl-tRNA (R03659, EC 6.1.1.10). Catalysed by methionyl-tRNA synthetase: metG (FXN63_22740).
* L-Methionyl-tRNA + 10-Formyltetrahydrofolate <=> Tetrahydrofolate + N-Formylmethionyl-tRNA (R03940, EC 2.1.2.9). Catalysed by methionyl-tRNA formyltransferase: FXN63_00875, FXN63_22565.
* L-Phenylalanine => L-Phenylalanyl-tRNA(Phe). ATP + L-Phenylalanine + tRNA(Phe) <=> AMP + Diphosphate + L-Phenylalanyl-tRNA(Phe) (R03660, EC 6.1.1.20). Catalysed by phenylalanyl-tRNA synthetase alpha chain: pheS (FXN63_08935); phenylalanyl-tRNA synthetase beta chain: FXN63_08940.
* L-Proline => L-Prolyl-tRNA(Pro). ATP + L-Proline + tRNA(Pro) <=> AMP + Diphosphate + L-Prolyl-tRNA(Pro) (R03661, EC 6.1.1.15). Catalysed by prolyl-tRNA synthetase: FXN63_03910.
* L-Serine => L-Seryl-tRNA(Ser). ATP + L-Serine + tRNA(Ser) <=> AMP + Diphosphate + L-Seryl-tRNA(Ser) (R03662, EC 6.1.1.11). Catalysed by seryl-tRNA synthetase: serS (FXN63_18015).
* L-Threonine => L-Threonyl-tRNA(Thr). ATP + L-Threonine + tRNA(Thr) <=> AMP + Diphosphate + L-Threonyl-tRNA(Thr) (R03663, EC 6.1.1.3). Catalysed by threonyl-tRNA synthetase: thrS (FXN63_08915).
* L-Tryptophan => L-Tryptophanyl-tRNA(Trp). ATP + L-Tryptophan + tRNA(Trp) <=> AMP + Diphosphate + L-Tryptophanyl-tRNA(Trp) (R03664, EC 6.1.1.2). Catalysed by tryptophanyl-tRNA synthetase: FXN63_06840.
* L-Valine => L-Valyl-tRNA(Val). ATP + L-Valine + tRNA(Val) <=> AMP + Diphosphate + L-Valyl-tRNA(Val) (R03665, EC 6.1.1.9). Catalysed by valyl-tRNA synthetase: FXN63_19090.
* L-Aspartate => L-Aspartyl-tRNA(Asp). tRNA(Asp) + L-Aspartate + ATP <=> L-Aspartyl-tRNA(Asp) + Diphosphate + AMP (R05577, EC 6.1.1.12). Catalysed by aspartyl-tRNA synthetase: aspS (FXN63_23550).
* L-Glutamate => L-Glutamyl-tRNA(Glu). tRNA(Glu) + L-Glutamate + ATP <=> L-Glutamyl-tRNA(Glu) + Diphosphate + AMP (R05578, EC 6.1.1.17). Catalysed by glutamyl-tRNA synthetase: FXN63_05455.
* L-Serine => L-Seryl-tRNA(Sec). ATP + L-Serine + tRNA(Sec) <=> AMP + Diphosphate + L-Seryl-tRNA(Sec) (R08218, EC 6.1.1.11). Catalysed by seryl-tRNA synthetase: serS.

Other genes on the map:
* FXN63_05460: tRNA-Ala [K14218]
* FXN63_00310: tRNA-Ala [K14218]
* FXN63_02080: tRNA-Ala [K14218]
* FXN63_03575: tRNA-Ala [K14218]
* FXN63_06795: tRNA-Arg [K14219]
* FXN63_26375: tRNA-Arg [K14219]
* FXN63_21290: tRNA-Arg [K14219]
* FXN63_07210: tRNA-Arg [K14219]
* FXN63_07215: tRNA-Arg [K14219]
* FXN63_08650: tRNA-Asn [K14220]
* FXN63_08670: tRNA-Asn [K14220]
* FXN63_08675: tRNA-Asn [K14220]
* FXN63_05470: tRNA-Asp [K14221]
* FXN63_09655: tRNA-Cys [K14222]
* FXN63_26020: tRNA-Gln [K14223]
* FXN63_05465: tRNA-Glu [K14224]
* FXN63_22225: tRNA-Gly [K14225]
* FXN63_09650: tRNA-Gly [K14225]
* FXN63_09785: tRNA-Gly [K14225]
* FXN63_25260: tRNA-Gly [K14225]
* FXN63_06805: tRNA-His [K14226]
* FXN63_00305: tRNA-Ile [K14227]
* FXN63_02075: tRNA-Ile [K14227]
* FXN63_03570: tRNA-Ile [K14227]
* FXN63_14220: tRNA-Leu [K14228]
* FXN63_07490: tRNA-Leu [K14228]
* FXN63_20110: tRNA-Leu [K14228]
* FXN63_09240: tRNA-Leu [K14228]
* FXN63_09245: tRNA-Leu [K14228]
* FXN63_09250: tRNA-Leu [K14228]
* FXN63_21590: tRNA-Lys [K14229]
* FXN63_21715: tRNA-Lys [K14229]
* FXN63_09720: tRNA-Met [K14230]
* FXN63_09725: tRNA-Met [K14230]
* FXN63_15105: tRNA-Met [K14230]
* FXN63_20985: tRNA-Ile [K14230]
* FXN63_21410: tRNA-Met [K14230]
* FXN63_03120: tRNA-Phe [K14231]
* FXN63_08955: tRNA-Pro [K14232]
* FXN63_06785: tRNA-Pro [K14232]
* FXN63_08960: tRNA-Pro [K14232]
* FXN63_03990: tRNA-Pro [K14232]
* FXN63_18010: tRNA-Ser [K14233]
* FXN63_07275: tRNA-Ser [K14233]
* FXN63_07100: tRNA-Ser [K14233]
* FXN63_18930: tRNA-Ser [K14233]
* FXN63_02950: tRNA-Thr [K14234]
* FXN63_16595: tRNA-Thr [K14234]
* FXN63_25265: tRNA-Thr [K14234]
* FXN63_25275: tRNA-Trp [K14235]
* FXN63_25255: tRNA-Tyr [K14236]
* FXN63_08905: tRNA-Val [K14237]
* FXN63_14065: tRNA-Val [K14237]
* FXN63_08910: tRNA-Val [K14237]
* FXN63_05280: tRNA-Val [K14237]
